A KEGG organism pathway
Organism: Carnobacterium divergens (Prokaryotes > Bacteria > Bacilli > Carnobacterium)
Derived from the reference map by orthology, which does not show that the pathway is active here.

[Reactions]
* Adenylyl-[sulfur-carrier protein] => Thiocarboxy-[sulfur-carrier protein]. [Enzyme]-S-sulfanylcysteine + Adenylyl-[sulfur-carrier protein] + Reduced acceptor <=> AMP + Thiocarboxy-[sulfur-carrier protein] + [Enzyme]-cysteine + Acceptor (R07461, EC 2.8.1.4). Catalysed by tRNA uracil 4-sulfurtransferase: BFC22_08850.
* Thiamin monophosphate => Thiamine. Thiamin monophosphate + H2O <=> Thiamine + Orthophosphate (R02135, EC 3.1.3.100). Catalysed by ribosome biogenesis GTPase / thiamine phosphate phosphatase: BFC22_08100.
* Thiamine => Thiamin diphosphate. ATP + Thiamine <=> AMP + Thiamin diphosphate (R00619, EC 2.7.6.2). Catalysed by thiamine pyrophosphokinase: BFC22_08090.
* Thiamin diphosphate => Thiamin monophosphate. Thiamin diphosphate + H2O <=> Thiamin monophosphate + Orthophosphate (R00615, EC 3.6.1.-). Catalysed by ribosome biogenesis GTPase / thiamine phosphate phosphatase: BFC22_08100.
* Thiamin diphosphate => Thiamin triphosphate. Thiamin diphosphate + ADP <=> Thiamin triphosphate + AMP (R11319, EC 2.7.4.3). Catalysed by adenylate kinase: BFC22_02395.
* [Enzyme]-cysteine + L-Cysteine => [Enzyme]-S-sulfanylcysteine. [Enzyme]-cysteine + L-Cysteine <=> [Enzyme]-S-sulfanylcysteine + L-Alanine (R07460, EC 2.8.1.7). Catalysed by cysteine desulfurase: BFC22_08670, BFC22_08855.

This pathway is Thiamine metabolism - Carnobacterium divergens.
KEGG pathway cdj00730
Class: Metabolism > Metabolism of cofactors and vitamins
